# Protein biosynthesis > ribosome biogenesis > large ribosomal subunit (LSU) > LSU processome > pre-60S ribosomal subunit nuclear assembly > regulatory GTPase (NOG1)

Organism: Populus trichocarpa
Source: MapMan bin assignment (PLAZA 5.0)

Genes assigned to this bin (2):
- LOC7465153 (nucleolar GTP-binding protein 1)
- LOC7482322 (nucleolar GTP-binding protein 1)

Identifier: 17.1.2.2.1.14
Parent bin: Protein biosynthesis > ribosome biogenesis > large ribosomal subunit (LSU) > LSU processome > pre-60S ribosomal subunit nuclear assembly
